MapMan bin: Protein modification > cysteine disulfide formation > endoplasmic reticulum > protein disulfide isomerase (PDI-M)
Species: Lupinus albus
Database: MapMan bin assignment (PLAZA 5.0)
Identifier: 18.12.1.2
Parent bin: Protein modification > cysteine disulfide formation > endoplasmic reticulum

Genes assigned to this bin (3):
- Lalb_Chr04g0250171
- Lalb_Chr10g0105541
- Lalb_Chr17g0347161
